# Amino sugar and nucleotide sugar metabolism - Raja brachyura (blonde ray)
KEGG pathway rbra00520
Organism: Raja brachyura (blonde ray)
The steps and any description are KEGG's general ones. This genome's genes are matched to them by orthology.
Only part of this genome's gene assignments is listed here.
Class: Metabolism > Glycan biosynthesis and metabolism

UDP-Glc biosynthesis, Glc => UDP-Glc (module M00549, complete in this genome):
1. alpha-D-Glucose => alpha-D-Glucose 6-phosphate. ATP + alpha-D-Glucose <=> ADP + alpha-D-Glucose 6-phosphate (R01786, EC 2.7.1.1). Catalysed by hexokinase: hk1 (145374485), hk2 (145384017).
2. alpha-D-Glucose 6-phosphate <=> D-Glucose 1-phosphate. D-Glucose 1-phosphate <=> alpha-D-Glucose 6-phosphate (R00959, EC 5.4.2.2). Catalysed by phosphoglucomutase: pgm1 (145371408).
3. D-Glucose 1-phosphate <=> UDP-glucose. Reaction R00289.

Further reactions:
UDP-glucose => UDP-glucuronate. UDP-glucose + H2O + 2 NAD+ <=> UDP-glucuronate + 2 NADH + 2 H+ (R00286, EC 1.1.1.22). Catalysed by UDPglucose 6-dehydrogenase: ugdh (145369708), LOC145372222 (145372222).
D-Mannose => D-Mannose 6-phosphate. ATP + D-Mannose <=> ADP + D-Mannose 6-phosphate (R01326, EC 2.7.1.1). Catalysed by hexokinase: hk1, hk2.
UDP-glucose <=> UDP-alpha-D-galactose (R00291, EC 5.1.3.2). Catalysed by UDP-glucose 4-epimerase: gale (145381728), LOC145381747 (145381747).
N-Acetyl-D-mannosamine => N-Acetyl-D-mannosamine 6-phosphate. ATP + N-Acetyl-D-mannosamine <=> ADP + N-Acetyl-D-mannosamine 6-phosphate (R02705, EC 2.7.1.60). Catalysed by bifunctional UDP-N-acetylglucosamine 2-epimerase / N-acetylmannosamine kinase: gne (145372937).
D-Glucosamine => D-Glucosamine 6-phosphate. ATP + D-Glucosamine <=> ADP + D-Glucosamine 6-phosphate (R01961, EC 2.7.1.1). Catalysed by hexokinase: hk1, hk2.
D-Fructose => D-Fructose 6-phosphate. ATP + D-Fructose <=> ADP + D-Fructose 6-phosphate (R00760, EC 2.7.1.1). Catalysed by hexokinase: hk1, hk2.

Modules complete in this genome:
UDP-Glc biosynthesis, Glc => UDP-Glc (M00549)
GDP-Man biosynthesis, Man => GDP-Man (M01015)
